Pinene, camphor and geraniol degradation - Halophilic archaeon
KEGG pathway hah00907
Organism: Halophilic archaeon (Prokaryotes > Archaea > Methanobacteriota > unclassified Halobacteriales)
Derived from the reference map by orthology, which does not show that the pathway is active here.
Class: Metabolism > Metabolism of terpenoids and polyketides

## Reactions
- 7-Methyl-3-oxo-6-octenoyl-CoA => 5-Methylhex-4-enoyl-CoA. 7-Methyl-3-oxo-6-octenoyl-CoA + CoA <=> 5-Methylhex-4-enoyl-CoA + Acetyl-CoA (R08091, EC 2.3.1.16). Catalysed by acetyl-CoA acyltransferase: Halar_2738.
- 5-Methyl-3-oxo-4-hexenoyl-CoA => 3-Methylcrotonyl-CoA. 5-Methyl-3-oxo-4-hexenoyl-CoA + CoA <=> 3-Methylcrotonyl-CoA + Acetyl-CoA (R08095, EC 2.3.1.16). Catalysed by acetyl-CoA acyltransferase: Halar_2738.
